A KEGG organism pathway
Organism: Pan paniscus (bonobo) (Eukaryotes > Animals > Mammals > Primates)
Derived from the reference map by orthology, which does not show that the pathway is active here.

[Interactions and regulation (reference wiring, genes placed by orthology)]
- Key: -> activation, -| inhibition, => induced expression, =| repressed expression, --- binding, -+- dissociation, ..> indirect effect, -/- lost interaction, ... state change.
- AMFR -> the complex of UBA52 group (UBA52, RPS27A, UBB, UBC, 103783677 [RP-L40e], 117979283 [RP-L40e], 129392963 [RP-L40e], 100990877 [RP-S27Ae], 100994837 [RP-S27Ae], 106634171 [RP-S27Ae]) + MFN1 group (MFN1, MFN2, RHOT1, RHOT2, FKBP8, TOMM70) (ubiquitination)
- SMURF2/SMURF1 -> the complex of UBA52 group + MFN1 group (ubiquitination)
- TRAF2 -> the complex of UBA52 group + MFN1 group (ubiquitination)
- MARCHF5 -> the complex of UBA52 group + MFN1 group (ubiquitination)
- AMBRA1 -> PINK1; HUWE1
- PINK1 -> BCL2L1 (phosphorylation)
- BCL2L1 -| PGAM5
- PGAM5 -| FUNDC1 (dephosphorylation)
- FUNDC1 --- GABARAPL2 group (GABARAPL2, GABARAP, GABARAPL1, MAP1LC3B, MAP1LC3A, MAP1LC3B2, MAP1LC3C, 100980803 [GABARAP], 100967901 [MAP1LC], 100994071 [MAP1LC])
- HUWE1 -> the complex of UBA52 group + MFN1 group (ubiquitination)
- the complex of PINK1 + TOMM40/TOMM40L/100979003 [TOM40] + TOMM70 + TOMM20 group (TOMM20, TOMM20L, 100976619 [TOM20], 100982023 [TOM20]) + TOMM7/117980319 [TOM7] -> SIAH1/100985136 [SIAH1]; ARIH1; BECN1/BECN2
- the complex of PINK1 + TOMM40/TOMM40L/100979003 [TOM40] + TOMM70 + TOMM20 group + TOMM7/117980319 [TOM7] -> PRKN (phosphorylation)
- ARIH1 -> the complex of UBA52 group + MFN1 group (ubiquitination)
- SIAH1/100985136 [SIAH1] -> the complex of UBA52 group + MFN1 group (ubiquitination)
- PRKN -> the complex of UBA52 group + MFN1 group (ubiquitination)
- PRKN -| MFN2
- MFN2 --- OPA1
- MUL1 -> the complex of UBA52 group + MFN1 group (ubiquitination)
- TBK1 -> SQSTM1; CALCOCO2; OPTN (phosphorylation)
- CALCOCO2 --- GABARAPL2 group
- SQSTM1 --- GABARAPL2 group
- OPTN --- GABARAPL2 group
- USP8 -> PRKN
- USP15 -| MFN1 group
- MFN1 group --- TAX1BP1; SQSTM1; CALCOCO2; OPTN; NBR1
- TAX1BP1 --- GABARAPL2 group
- NBR1 --- GABARAPL2 group
- USP30 -| MFN1 group
- CSNK2A2/CSNK2A1/CSNK2B -| FUNDC1 (phosphorylation)
- SRC -| FUNDC1 (phosphorylation)
- ULK1 -> FUNDC1; BNIP3; BNIP3L (phosphorylation)
- BNIP3L --- GABARAPL2 group
- BNIP3 --- GABARAPL2 group
- EIF2AK3 phosphorylates EIF2S1
- EIF2S1 -> ATF4/100980724 [ATF4]
- ATF4/100980724 [ATF4] => PRKN
- HRAS group (HRAS, KRAS, NRAS, MRAS, RRAS, RRAS2) -> HIF1A (indirect effect)
- HIF1A => BNIP3; BNIP3L
- MAPK8/MAPK10/MAPK9 -> JUN (phosphorylation)
- E2F1 => BNIP3
- RELA =| BNIP3
- BCL2L13 --- GABARAPL2 group
- FKBP8 --- GABARAPL2 group
- MUL1 --- GABARAPL2 group
- SAMM50 --- GABARAPL2 group
- PHB2 --- GABARAPL2 group
- NLRX1 --- GABARAPL2 group
- MTX3 group (MTX3, MTX2, 100987557 [MTX], 117974643 [MTX]) --- GABARAPL2 group
- FOXO3 -> CITED2
- CITED2 =| BNIP3L
- SP1 => BNIP3L
- TP53 => BNIP3L
- 100993573 [RABGEF1] -> RAB5A/RAB5B/RAB5C
- the complex of MON1A/MON1B + 100976634 [CCZ1]/117980870 [CCZ1] -> RAB7A/RAB7B
- PRKN -> MITF; TFEB; TFE3 (indirect effect)
- FIS1 -> TBC1D15/TBC1D17
- TBC1D15/TBC1D17 -> RAB7A/RAB7B

[Genes]
- HRAS (100993386): GTPase HRas isoform X1 [K02833]
- UBA52 (100972157): ubiquitin-60S ribosomal protein L40 [K02927]
- 103783677: ubiquitin-like [K02927]
- 117979283: ubiquitin-like [K02927]
- 129392963: LOW QUALITY PROTEIN: ubiquitin-like [K02927]
- RPS27A (100985757): ubiquitin-40S ribosomal protein S27a [K02977]
- 100990877: ubiquitin-40S ribosomal protein S27a-like [K02977]
- 100994837: ubiquitin-40S ribosomal protein S27a-like [K02977]
- 106634171: LOW QUALITY PROTEIN: ubiquitin-40S ribosomal protein S27a-like [K02977]
- CSNK2A2 (100968167): casein kinase II subunit alpha' [K03097; EC 2.7.11.1]
- CSNK2A1 (100982778): casein kinase II subunit alpha [K03097; EC 2.7.11.1]
- CSNK2B (100967425): casein kinase II subunit beta [K03115]
- TRAF2 (100982095): TNF receptor-associated factor 2 isoform X1 [K03173; EC 2.3.2.27]
- EIF2S1 (100971732): eukaryotic translation initiation factor 2 subunit 1 [K03237]
- 100980724: cyclic AMP-dependent transcription factor ATF-4-like [K04374]
- ATF4 (100988487): cyclic AMP-dependent transcription factor ATF-4 [K04374]
- MAPK8 (100982480): mitogen-activated protein kinase 8 isoform X1 [K04440; EC 2.7.11.24]
- MAPK10 (100984173): mitogen-activated protein kinase 10 isoform X5 [K04440; EC 2.7.11.24]
- MAPK9 (100990080): mitogen-activated protein kinase 9 isoform X1 [K04440; EC 2.7.11.24]
- JUN (100980908): transcription factor Jun [K04448]
- TP53 (100973941): cellular tumor antigen p53 isoform X2 [K04451]
- SIAH1 (100979152): E3 ubiquitin-protein ligase SIAH1 isoform X1 [K04506; EC 2.3.2.27]
- 100985136: E3 ubiquitin-protein ligase SIAH1-like [K04506; EC 2.3.2.27]
- PRKN (100978701): E3 ubiquitin-protein ligase parkin isoform X1 [K04556; EC 2.3.2.31]
- BCL2L1 (100979809): bcl-2-like protein 1 isoform X2 [K04570]
- SMURF2 (100977875): E3 ubiquitin-protein ligase SMURF2 isoform X1 [K04678; EC 2.3.2.26]
- SMURF1 (100995165): E3 ubiquitin-protein ligase SMURF1 isoform X1 [K04678; EC 2.3.2.26]
- SP1 (100985203): transcription factor Sp1 isoform X2 [K04684]
- RELA (100988429): transcription factor p65 isoform X1 [K04735]
- TBK1 (100990211): serine/threonine-protein kinase TBK1 [K05410; EC 2.7.11.10]
- PINK1 (100991148): serine/threonine-protein kinase PINK1, mitochondrial [K05688; EC 2.7.11.1]
- SRC (100986423): proto-oncogene tyrosine-protein kinase Src isoform X1 [K05704; EC 2.7.10.2]
- MFN2 (100973903): mitofusin-2 [K06030; EC 3.6.5.-]
- SAMM50 (100986401): sorting and assembly machinery component 50 homolog isoform X1 [K07277]
- KRAS (100990801): GTPase KRas isoform X1 [K07827]
- NRAS (100970465): GTPase NRas isoform X2 [K07828]
- RRAS (100989221): ras-related protein R-Ras [K07829]
- RRAS2 (100970895): ras-related protein R-Ras2 isoform X2 [K07830]
- MRAS (100973448): ras-related protein M-Ras isoform X1 [K07831]
- RHOT1 (100987561): mitochondrial Rho GTPase 1 isoform X9 [K07870; EC 3.6.5.-]
- RHOT2 (100971746): mitochondrial Rho GTPase 2 isoform X2 [K07871; EC 3.6.5.-]
- RAB5A (100972222): ras-related protein Rab-5A [K07887]
- RAB5B (100983354): ras-related protein Rab-5B [K07888]
- RAB5C (100985866): ras-related protein Rab-5C [K07889]
- RAB7A (100983952): ras-related protein Rab-7a isoform X1 [K07897; EC 3.6.5.2]
- RAB7B (100967707): ras-related protein Rab-7b [K07898]
- HIF1A (100993223): hypoxia-inducible factor 1-alpha isoform X2 [K08268]
- BECN1 (100971207): beclin-1 isoform X1 [K08334]
- BECN2 (100994779): beclin-2 [K08334]
- GABARAPL2 (100973730): gamma-aminobutyric acid receptor-associated protein-like 2 [K08341]
- 100980803: gamma-aminobutyric acid receptor-associated protein-like 3 [K08341]
- GABARAP (100989538): gamma-aminobutyric acid receptor-associated protein [K08341]
- GABARAPL1 (100992751): gamma-aminobutyric acid receptor-associated protein-like 1 isoform X2 [K08341]
- UBB (100987088): polyubiquitin-B [K08770]
- UBC (103785982): polyubiquitin-C isoform X1 [K08770]
- EIF2AK3 (100981333): eukaryotic translation initiation factor 2-alpha kinase 3 [K08860; EC 2.7.11.1]
- TFE3 (100984828): transcription factor E3 [K09105]
- FOXO3 (100976373): forkhead box protein O3 [K09408]
- MITF (100967742): microphthalmia-associated transcription factor isoform X2 [K09455]
- FKBP8 (100970219): peptidyl-prolyl cis-trans isomerase FKBP8 isoform X5 [K09574; EC 5.2.1.8]
- 100967901: microtubule-associated proteins 1A/1B light chain 3B-like [K10435]
- MAP1LC3B (100968020): microtubule-associated proteins 1A/1B light chain 3B isoform X1 [K10435]
- MAP1LC3A (100975984): microtubule-associated proteins 1A/1B light chain 3A isoform X2 [K10435]
- MAP1LC3B2 (100984209): microtubule-associated proteins 1A/1B light chain 3 beta 2 [K10435]
- 100994071: microtubule-associated proteins 1A/1B light chain 3B [K10435]
- MAP1LC3C (100995110): microtubule-associated proteins 1A/1B light chain 3C [K10435]
- HUWE1 (100972394): E3 ubiquitin-protein ligase HUWE1 isoform X7 [K10592; EC 2.3.2.26]
- AMFR (100990878): E3 ubiquitin-protein ligase AMFR isoform X1 [K10636; EC 2.3.2.36]
- MARCHF5 (100985491): E3 ubiquitin-protein ligase MARCHF5 [K10660; EC 2.3.2.27]
- TOMM40 (100967326): mitochondrial import receptor subunit TOM40 homolog [K11518]
- TOMM40L (100975843): mitochondrial import receptor subunit TOM40B isoform X1 [K11518]
- 100979003: mitochondrial import receptor subunit TOM40 homolog [K11518]
- USP8 (100981716): ubiquitin carboxyl-terminal hydrolase 8 isoform X1 [K11839; EC 3.4.19.12]
- USP30 (100987666): ubiquitin carboxyl-terminal hydrolase 30 isoform X1 [K11851; EC 3.4.19.12]
- ARIH1 (117976054): E3 ubiquitin-protein ligase ARIH1 [K11968; EC 2.3.2.31]
- NLRX1 (100989144): NLR family member X1 isoform X1 [K12653]
- VCP (100980953): transitional endoplasmic reticulum ATPase isoform X1 [K13525]
- SQSTM1 (100981358): sequestosome-1 isoform X2 [K14381]
- BNIP3 (100970080): BCL2\/adenovirus E1B 19 kDa protein-interacting protein 3 [K15464]
- BNIP3L (100988169): BCL2/adenovirus E1B 19 kDa protein-interacting protein 3-like isoform X1 [K15465]
- BCL2L13 (100988425): Bcl-2-like protein 13 [K15485]
- TFEB (100973991): transcription factor EB [K15590]
- PGAM5 (129393563): serine/threonine-protein phosphatase PGAM5 [K15637; EC 3.1.3.16]
- MUL1 (100972926): mitochondrial ubiquitin ligase activator of NFKB 1 [K15688; EC 2.3.2.27]
- OPA1 (100976837): dynamin-like 120 kDa protein, mitochondrial isoform X4 [K17079; EC 3.6.5.5]
- PHB2 (100992543): prohibitin-2 [K17081]
- E2F1 (100983073): transcription factor E2F1 isoform X1 [K17454]
- TOMM70 (100982665): mitochondrial import receptor subunit TOM70 [K17768]
- TOMM20 (100976046): mitochondrial import receptor subunit TOM20 homolog isoform X1 [K17770]
- 100976619: mitochondrial import receptor subunit TOM20 homolog [K17770]
- TOMM20L (100976895): TOMM20-like protein 1 isoform X4 [K17770]
- 100982023: LOW QUALITY PROTEIN: mitochondrial import receptor subunit TOM20 homolog [K17770]
- TOMM7 (100996141): mitochondrial import receptor subunit TOM7 homolog [K17771]
- 117980319: mitochondrial import receptor subunit TOM7 homolog [K17771]
- MTX3 (100978832): metaxin-3 isoform X3 [K17776]
- 100987557: metaxin-1 [K17776]
- MTX2 (100989012): metaxin-2 isoform X1 [K17776]
- 117974643: metaxin-1-like [K17776]
- ATG9B (100985541): autophagy-related protein 9B isoform X1 [K17907]
- ATG9A (100994389): autophagy-related protein 9A [K17907]
- FIS1 (100972410): mitochondrial fission 1 protein [K17969]
- AMBRA1 (100976893): activating molecule in BECN1-regulated autophagy protein 1 isoform X9 [K17985]
- FUNDC1 (100983132): FUN14 domain-containing protein 1 [K17986]
- NBR1 (100977780): next to BRCA1 gene 1 protein isoform X1 [K17987]
- TBC1D17 (100990931): TBC1 domain family member 17 isoform X1 [K19945]
- OPTN (100979099): optineurin isoform X1 [K19946]
- 100993573: rab5 GDP\/GTP exchange factor isoform X7 [K20131]
- TBC1D15 (100978021): TBC1 domain family member 15 isoform X1 [K20168]
- MON1A (100983209): vacuolar fusion protein MON1 homolog A isoform X1 [K20195]
- MON1B (100987308): vacuolar fusion protein MON1 homolog B isoform X2 [K20195]
- USP15 (100967486): ubiquitin carboxyl-terminal hydrolase 15 isoform X1 [K21343; EC 3.4.19.12]
- TAX1BP1 (100974039): tax1-binding protein 1 isoform X11 [K21347]
- CALCOCO2 (100969354): calcium-binding and coiled-coil domain-containing protein 2 isoform X1 [K21348]
- MFN1 (100967429): mitofusin-1 [K21356; EC 3.6.5.-]
- ULK1 (100970765): serine/threonine-protein kinase ULK1 isoform X1 [K21357; EC 2.7.11.1]
- CITED2 (100968903): Cbp/p300-interacting transactivator 2 [K21361]
- 100976634: vacuolar fusion protein CCZ1 homolog B isoform X1 [K27045]
- 117980870: vacuolar fusion protein CCZ1 homolog B isoform X1 [K27045]

Name of this pathway: Mitophagy - animal - Pan paniscus (bonobo)
KEGG pathway pps04137
Class: Cellular Processes > Transport and catabolism
